23S rRNA modification in Lentzea guizhouensis DHS C013

Genome GCF_001701025.1 (Actinomycetota); 2 of 12 orthologous groups present.

- RlmN, 23S rRNA A2503 and tRNA A37 adenine C2-methylase RlmN (COG0820; EC 2.1.1.192): BBK82_RS22130 (WP_065916712.1, 368 aa)
  (1) adenosine(2503) in 23S rRNA + 2 reduced [2Fe-2S]-[ferredoxin] + 2 S-adenosyl-L-methionine = 2-methyladenosine(2503) in 23S rRNA + 5'-deoxyadenosine + L-methionine + 2 oxidized [2Fe-2S]-[ferredoxin] + S-adenosyl-L-homocysteine. (2) adenosine(37) in tRNA + 2 reduced [2Fe-2S]-[ferredoxin] + 2 S-adenosyl-L-methionine = 2-methyladenosine(37) in tRNA + 5'-deoxyadenosine + L-methionine + 2 oxidized [2Fe-2S]-[ferredoxin] + S-adenosyl-L-homocysteine
- RluA, 23S rRNA- or tRNA-specific pseudouridine synthase RluA (COG0564; EC 5.4.99.28;EC 5.4.99.29): BBK82_RS23090 (WP_065921286.1, 294 aa), BBK82_RS46750 (WP_065921931.1, 302 aa)
  uridine(32) in tRNA = pseudouridine(32) in tRNA; uridine(746) in 23S rRNA = pseudouridine(746) in 23S rRNA
Not found in this genome: RlmE (COG0293), RlmF (COG3129), RlmH (COG1576), RlmJ (COG2961), RlmK (COG1092), RlmL (COG0116), RlmM (COG2933), RlhA (COG0826), MrnC (COG1939), YhaM (COG3481)
